# Pyrimidine metabolism - Thermococcus celer
KEGG pathway tce00240
Organism: Thermococcus celer (Prokaryotes > Archaea > Methanobacteriota > Thermococcus)
The steps and any description are KEGG's general ones. This genome's genes are matched to them by orthology.
Only part of this genome's gene assignments is listed here.
Class: Metabolism > Nucleotide metabolism

Pyrimidine ribonucleotide biosynthesis, UMP => UDP/UTP,CDP/CTP (module M00052, complete in this genome):
1. UMP <=> UDP. ATP + UMP <=> ADP + UDP (R00158, EC 2.7.4.22). Catalysed by uridylate kinase: A3L02_04445.
2. UDP <=> UTP. ATP + UDP <=> ADP + UTP (R00156, EC 2.7.4.6). Catalysed by nucleoside-diphosphate kinase: A3L02_03300.
3. UTP => CTP. ATP + UTP + Ammonia <=> ADP + Orthophosphate + CTP (R00571, EC 6.3.4.2). Catalysed by CTP synthase: pyrG (A3L02_09620). Alternatively: ATP + UTP + L-Glutamine + H2O <=> ADP + Orthophosphate + CTP + L-Glutamate (R00573, EC 6.3.4.2). Catalysed by CTP synthase: pyrG.
4. CTP <=> CDP. ATP + CDP <=> ADP + CTP (R00570, EC 2.7.4.6). Catalysed by nucleoside-diphosphate kinase: A3L02_03300.

De novo pyrimidine biosynthesis, glutamine (+ PRPP) => UMP (module M00051, partly present):
1. L-Glutamine => Carbamoyl phosphate. Reaction R00575.
2. Carbamoyl phosphate => N-Carbamoyl-L-aspartate. Carbamoyl phosphate + L-Aspartate <=> Orthophosphate + N-Carbamoyl-L-aspartate (R01397, EC 2.1.3.2). Catalysed by aspartate carbamoyltransferase catalytic subunit: A3L02_06025; aspartate carbamoyltransferase regulatory subunit: A3L02_06030.
3. N-Carbamoyl-L-aspartate <=> (S)-Dihydroorotate. (S)-Dihydroorotate + H2O <=> N-Carbamoyl-L-aspartate (R01993, EC 3.5.2.3). Catalysed by dihydroorotase: A3L02_07965.
4. (S)-Dihydroorotate <=> Orotate. (S)-Dihydroorotate + NAD+ <=> Orotate + H+ + NADH (R01869, EC 1.3.1.14). Catalysed by dihydroorotate dehydrogenase electron transfer subunit: A3L02_07960; dihydroorotate dehydrogenase (NAD+) catalytic subunit: A3L02_04415.
5. Orotate + 5-Phospho-alpha-D-ribose 1-diphosphate <=> Orotidine 5'-phosphate. Orotidine 5'-phosphate + Diphosphate <=> Orotate + 5-Phospho-alpha-D-ribose 1-diphosphate (R01870, EC 2.4.2.10). Catalysed by orotate phosphoribosyltransferase: A3L02_06375.
6. Orotidine 5'-phosphate => UMP. Orotidine 5'-phosphate <=> UMP + CO2 (R00965, EC 4.1.1.23). Catalysed by orotidine-5'-phosphate decarboxylase: A3L02_05700.

Pyrimidine deoxyribonucleotide biosynthesis, UDP => dTTP (module M00938, partly present):
1. UDP => dUDP. dUDP + Thioredoxin disulfide + H2O <=> Thioredoxin + UDP (R02018, EC 1.17.4.1). Catalysed by ribonucleoside-diphosphate reductase alpha chain: A3L02_01915.
2. dUDP <=> dUTP. ATP + dUDP <=> ADP + dUTP (R02331, EC 2.7.4.6). Catalysed by nucleoside-diphosphate kinase: A3L02_03300.
3. dUTP => dUMP. Reaction R02100.
4. dUMP => dTMP. 5,10-Methylenetetrahydrofolate + dUMP + NADPH + H+ <=> Tetrahydrofolate + dTMP + NADP+ (R06613, EC 2.1.1.148). Catalysed by thymidylate synthase (FAD): A3L02_09175.
5. dTMP => dTDP. ATP + dTMP <=> ADP + dTDP (R02094, EC 2.7.4.9). Catalysed by dTMP kinase: A3L02_09700.
6. dTDP <=> dTTP. ATP + dTDP <=> ADP + dTTP (R02093, EC 2.7.4.6). Catalysed by nucleoside-diphosphate kinase: A3L02_03300.

Deoxyribonucleotide biosynthesis, ADP/GDP/CDP/UDP => dATP/dGTP/dCTP/dUTP (module M00053, partly present):
1. ADP => dADP. dADP + Thioredoxin disulfide + H2O <=> Thioredoxin + ADP (R02017, EC 1.17.4.1). Catalysed by ribonucleoside-diphosphate reductase alpha chain: A3L02_01915.
2. dADP => dATP. ATP + dADP <=> ADP + dATP (R01137, EC 2.7.4.6). Catalysed by nucleoside-diphosphate kinase: A3L02_03300.
3. New starting compound: GDP => dGDP. dGDP + Thioredoxin disulfide + H2O <=> GDP + Thioredoxin (R02019, EC 1.17.4.1). Catalysed by ribonucleoside-diphosphate reductase alpha chain: A3L02_01915.
4. dGDP => dGTP. ATP + dGDP <=> ADP + dGTP (R01857, EC 2.7.4.6). Catalysed by nucleoside-diphosphate kinase: A3L02_03300.
5. New starting compound: CDP => dCDP. dCDP + Thioredoxin disulfide + H2O <=> Thioredoxin + CDP (R02024, EC 1.17.4.1). Catalysed by ribonucleoside-diphosphate reductase alpha chain: A3L02_01915.
6. dCDP <=> dCTP. ATP + dCDP <=> ADP + dCTP (R02326, EC 2.7.4.6). Catalysed by nucleoside-diphosphate kinase: A3L02_03300.
7. New starting compound: UDP => dUDP. Reaction R02018 (A3L02_01915), as in step 1 of module M00938.
8. dUDP <=> dUTP. Reaction R02331 (A3L02_03300), as in step 2 of module M00938.

Further reactions:
* Uracil => UMP. UMP + Diphosphate <=> Uracil + 5-Phospho-alpha-D-ribose 1-diphosphate (R00966, EC 2.4.2.9). Catalysed by uracil phosphoribosyltransferase: A3L02_00335.
* UMP => Uridine. UMP + H2O <=> Uridine + Orthophosphate (R00963, EC 3.1.3.5). Catalysed by 5'/3'-nucleotidase: A3L02_02060.
* UMP => Uracil. UMP + Orthophosphate <=> Uracil + D-Ribose 1,5-bisphosphate (R10838, EC 2.4.2.57). Catalysed by AMP phosphorylase: A3L02_05060.
* Uridine <=> Uracil. Uridine + Orthophosphate <=> Uracil + alpha-D-Ribose 1-phosphate (R01876, EC 2.4.2.3). Catalysed by uridine phosphorylase: A3L02_00110.
* dUMP => dUDP. ATP + dUMP <=> ADP + dUDP (R02098, EC 2.7.4.9). Catalysed by dTMP kinase: A3L02_09700.
* dUMP => Deoxyuridine. dUMP + H2O <=> Deoxyuridine + Orthophosphate (R02102, EC 3.1.3.5). Catalysed by 5'/3'-nucleotidase: A3L02_02060.
* Deoxyuridine => dUMP. ATP + Deoxyuridine <=> ADP + dUMP (R02099, EC 2.7.1.21). Catalysed by thymidine kinase: A3L02_05625.
* Deoxyuridine <=> Uracil. Deoxyuridine + Orthophosphate <=> Uracil + 2-Deoxy-D-ribose 1-phosphate (R02484, EC 2.4.2.3). Catalysed by uridine phosphorylase: A3L02_00110.
* dTMP => Thymidine. dTMP + H2O <=> Thymidine + Orthophosphate (R01569, EC 3.1.3.5). Catalysed by 5'/3'-nucleotidase: A3L02_02060.
* Thymidine => dTMP. ATP + Thymidine <=> ADP + dTMP (R01567, EC 2.7.1.21). Catalysed by thymidine kinase: A3L02_05625.
* UTP => dUTP. UTP + Formate <=> dUTP + CO2 + H2O (R11635, EC 1.1.98.6). Catalysed by ribonucleoside-triphosphate reductase (formate): A3L02_04000.
* Cytidine => CMP. ATP + Cytidine <=> ADP + CMP (R00513, EC 2.7.1.213). Catalysed by cytidine kinase: A3L02_07180.
* CMP => Cytidine. CMP + H2O <=> Cytidine + Orthophosphate (R00511, EC 3.1.3.5). Catalysed by 5'/3'-nucleotidase: A3L02_02060.
* CMP <=> CDP. ATP + CMP <=> ADP + CDP (R00512, EC 2.7.4.25). Catalysed by CMP/dCMP kinase: A3L02_00760.
* CMP => Cytosine. CMP + Orthophosphate <=> Cytosine + D-Ribose 1,5-bisphosphate (R10837, EC 2.4.2.57). Catalysed by AMP phosphorylase: A3L02_05060.
* dCMP => dUMP. dCMP + H2O <=> dUMP + Ammonia (R01663, EC 3.5.4.12). Catalysed by dCMP deaminase: A3L02_05770.
* dCMP => Deoxycytidine. dCMP + H2O <=> Deoxycytidine + Orthophosphate (R01664, EC 3.1.3.5). Catalysed by 5'/3'-nucleotidase: A3L02_02060.
* dCMP <=> dCDP. ATP + dCMP <=> ADP + dCDP (R01665, EC 2.7.4.25). Catalysed by CMP/dCMP kinase: A3L02_00760.
* 2'-Deoxy-5-hydroxymethylcytidine-5'-diphosphate => 2'-Deoxy-5-hydroxymethylcytidine-5'-triphosphate. 2'-Deoxy-5-hydroxymethylcytidine-5'-diphosphate + ATP <=> 2'-Deoxy-5-hydroxymethylcytidine-5'-triphosphate + ADP (R00139, EC 2.7.4.6). Catalysed by nucleoside-diphosphate kinase: A3L02_03300.
* dCTP => dUTP. dCTP + H2O <=> dUTP + Ammonia (R02325, EC 3.5.4.13). Catalysed by dCTP deaminase: A3L02_09645.
* CTP => dCTP. CTP + Formate <=> dCTP + CO2 + H2O (R11636, EC 1.1.98.6). Catalysed by ribonucleoside-triphosphate reductase (formate): A3L02_04000.
* 3'-UMP => Uridine. 3'-UMP + H2O <=> Uridine + Orthophosphate (R01877, EC 3.1.3.6). Catalysed by 5'/3'-nucleotidase: A3L02_02060.
* 3'-CMP => Cytidine. 3'-CMP + H2O <=> Cytidine + Orthophosphate (R02370, EC 3.1.3.6). Catalysed by 5'/3'-nucleotidase: A3L02_02060.

Modules complete in this genome:
* Pyrimidine ribonucleotide biosynthesis, UMP => UDP/UTP,CDP/CTP (M00052)
* Pentose bisphosphate pathway (nucleoside degradation), archaea, nucleoside/NMP => 3-PGA/glycerone phosphate (M00968)
